A KEGG organism pathway
Organism: Scyliorhinus torazame (cloudy catshark) (Eukaryotes > Animals > other Vertebrates > Cartilaginous fishes)
Genes are placed on KEGG's reference pathway by orthology. The organism may not use every step.
Only part of this genome's gene assignments is listed here.

## Reactions
* (GlcNAc)2 (Man)6 (PP-Dol)1 => (GlcNAc)2 (Man)7 (PP-Dol)1. Dolichyl phosphate D-mannose + G10595 <=> Dolichyl phosphate + G10596 (R06259, EC 2.4.1.259). Catalysed by alpha-1,2-mannosyltransferase: alg9 (140398201).
* (GlcNAc)2 (Man)8 (PP-Dol)1 => (GlcNAc)2 (Man)9 (PP-Dol)1. Dolichyl phosphate D-mannose + G10597 <=> Dolichyl phosphate + G00007 (R06261, EC 2.4.1.261). Catalysed by alpha-1,2-mannosyltransferase: alg9.
* (GlcNAc)4 (Man)3 (Asn)1 => (GlcNAc)5 (Man)3 (Asn)1. UDP-N-acetyl-D-glucosamine + G00015 <=> UDP + G00020 (R05987, EC 2.4.1.145). Catalysed by alpha-1,3-mannosylglycoprotein beta-1,4-N-acetylglucosaminyltransferase A/B: mgat4b (140427144).
* (GlcNAc)5 (Man)3 (Asn)1 => (GlcNAc)6 (Man)3 (Asn)1. UDP-N-acetyl-D-glucosamine + G00020 <=> UDP + G00021 (R05991, EC 2.4.1.155). Catalysed by alpha-1,3(6)-mannosylglycoprotein beta-1,6-N-acetyl-glucosaminyltransferase: mgat5 (140388479).
* (GlcNAc)4 (Man)3 (Asn)1 => Core fucose. GDP-L-fucose + G00015 <=> GDP + Core fucose (R05988, EC 2.4.1.68). Catalysed by glycoprotein 6-alpha-L-fucosyltransferase: 140396632.
* (GlcNAc)2 (Man)8 (Asn)1 => (GlcNAc)2 (Man)5 (Asn)1. G10694 + 3 H2O <=> G00012 + 3 D-Mannose (R12479, EC 3.2.1.113). Catalysed by mannosyl-oligosaccharide alpha-1,2-mannosidase: man1a2 (140427914).
* (Glc)3 (GlcNAc)2 (Man)9 (PP-Dol)1 + Protein asparagine => Dolichyl diphosphate + (Glc)3 (GlcNAc)2 (Man)9 (Asn)1. Protein asparagine + G00008 <=> Dolichyl diphosphate + G00009 (R05976, EC 2.4.99.18). Catalysed by dolichyl-diphosphooligosaccharide---protein glycosyltransferase: stt3a (140398281), stt3b (140425461); dolichyl-diphosphooligosaccharide---protein glycosyltransferase subunit 1 (ribophorin I): rpn1 (140388619); dolichyl-diphosphooligosaccharide---protein glycosyltransferase subunit DDOST/WBP1: ddost (140392721); dolichyl-diphosphooligosaccharide---protein glycosyltransferase subunit MAGT1/TUSC3: tusc3 (140408933), 140421207; oligosaccharyltransferase complex subunit OSTC: ostc (140408741); transmembrane protein 258: tmem258 (140384398).
* Dolichyl diphosphate => Dolichyl phosphate. Dolichyl diphosphate + H2O <=> Dolichyl phosphate + Orthophosphate (R01004, EC 3.6.1.43). Catalysed by dolichyldiphosphatase: dolpp1 (140399331).

This pathway is N-Glycan biosynthesis - Scyliorhinus torazame (cloudy catshark).
KEGG pathway stoz00510
Class: Metabolism > Glycan biosynthesis and metabolism
